# Propanoate metabolism - Alloacidobacterium dinghuense
KEGG pathway adin00640
Organism: Alloacidobacterium dinghuense (Prokaryotes > Bacteria > Acidobacteriota > Alloacidobacterium)
Derived from the reference map by orthology, which does not show that the pathway is active here.
Class: Metabolism > Carbohydrate metabolism

## Propanoyl-CoA metabolism, propanoyl-CoA => succinyl-CoA (module M00741, partly present)
Step 1: Propanoyl-CoA => (S)-Methylmalonyl-CoA. ATP + Propanoyl-CoA + HCO3- <=> ADP + Orthophosphate + (S)-Methylmalonyl-CoA (R01859, EC 6.4.1.3). Catalysed by propionyl-CoA carboxylase beta subunit: H7849_19700.
Step 2: (S)-Methylmalonyl-CoA <=> (R)-Methylmalonyl-CoA. (R)-Methylmalonyl-CoA <=> (S)-Methylmalonyl-CoA (R02765, EC 5.1.99.1). Catalysed by methylmalonyl-CoA/ethylmalonyl-CoA epimerase: mce (H7849_01055).
Step 3: (R)-Methylmalonyl-CoA <=> Succinyl-CoA (R00833, EC 5.4.99.2). Catalysed by methylmalonyl-CoA mutase, N-terminal domain: H7849_12375, H7849_25375; methylmalonyl-CoA mutase, C-terminal domain: H7849_12590.

## Further reactions
3-Oxopropanoate => Acetyl-CoA. 3-Oxopropanoate + CoA + NAD+ <=> Acetyl-CoA + CO2 + NADH + H+ (R00705, EC 1.2.1.18, 1.2.1.27). Catalysed by malonate-semialdehyde dehydrogenase (acetylating) / methylmalonate-semialdehyde dehydrogenase: H7849_15150, H7849_02415.
3-Oxopropanoate => Acetyl-CoA. 3-Oxopropanoate + CoA + NADP+ <=> Acetyl-CoA + CO2 + NADPH + H+ (R00706, EC 1.2.1.18). Catalysed by malonate-semialdehyde dehydrogenase (acetylating) / methylmalonate-semialdehyde dehydrogenase: H7849_15150, H7849_02415.
Oxaloacetate + Propanoyl-CoA <=> 2-Methylcitrate. 2-Methylcitrate + CoA <=> Propanoyl-CoA + Oxaloacetate + H2O (R00931, EC 2.3.3.5). Catalysed by 2-methylcitrate synthase: H7849_04985.
Propanoyl-CoA <=> Propionyladenylate. Propionyladenylate + CoA <=> AMP + Propanoyl-CoA (R00926, EC 6.2.1.1). Catalysed by acetyl-CoA synthetase: acs (H7849_00920).
Propionyladenylate <=> Propanoate. ATP + Propanoate <=> Diphosphate + Propionyladenylate (R01354, EC 6.2.1.1). Catalysed by acetyl-CoA synthetase: acs.
Propanoyl phosphate <=> Propanoyl-CoA. Propanoyl-CoA + Orthophosphate <=> Propanoyl phosphate + CoA (R00921, EC 2.3.1.8). Catalysed by phosphate acetyltransferase: H7849_18870.
Thiamin diphosphate + 2-Oxobutanoate => 2-(alpha-Hydroxypropyl)thiamine diphosphate. 2-Oxobutanoate + Thiamin diphosphate <=> 2-(alpha-Hydroxypropyl)thiamine diphosphate + CO2 (R10996, EC 1.2.4.4). Catalysed by 2-oxoisovalerate dehydrogenase E1 component: H7849_11190.
2-(alpha-Hydroxypropyl)thiamine diphosphate + Enzyme N6-(lipoyl)lysine <=> Enzyme N6-(S-propyldihydrolipoyl)lysine + Thiamin diphosphate (R10997, EC 1.2.4.4). Catalysed by 2-oxoisovalerate dehydrogenase E1 component: H7849_11190.
Enzyme N6-(dihydrolipoyl)lysine => Enzyme N6-(lipoyl)lysine. Enzyme N6-(dihydrolipoyl)lysine + NAD+ <=> Enzyme N6-(lipoyl)lysine + NADH + H+ (R07618, EC 1.8.1.4). Catalysed by dihydrolipoyl dehydrogenase: lpdA (H7849_21460).
Propanoate <=> Propanoyl phosphate. ATP + Propanoate <=> ADP + Propanoyl phosphate (R01353, EC 2.7.2.1). Catalysed by acetate kinase: H7849_25580.
beta-Alanine <=> 3-Oxopropanoate. beta-Alanine + 2-Oxoglutarate <=> 3-Oxopropanoate + L-Glutamate (R00908, EC 2.6.1.19). Catalysed by 4-aminobutyrate aminotransferase: H7849_25840.
Acetyl-CoA => Malonyl-CoA. ATP + Acetyl-CoA + HCO3- <=> ADP + Orthophosphate + Malonyl-CoA (R00742, EC 6.4.1.2). Catalysed by acetyl-CoA carboxylase, biotin carboxylase subunit: accC (H7849_12485), accC (H7849_20790); acetyl-CoA carboxylase carboxyl transferase subunit alpha: H7849_08480; acetyl-CoA carboxylase carboxyl transferase subunit beta: H7849_20990; acetyl-CoA carboxylase biotin carboxyl carrier protein: accB (H7849_12490).
(S)-Methylmalonate semialdehyde => Propanoyl-CoA. (S)-Methylmalonate semialdehyde + CoA + NAD+ <=> Propanoyl-CoA + CO2 + NADH + H+ (R00935, EC 1.2.1.27). Catalysed by malonate-semialdehyde dehydrogenase (acetylating) / methylmalonate-semialdehyde dehydrogenase: H7849_15150, H7849_02415.
Succinate <=> Succinyl-CoA. ATP + Succinate + CoA <=> ADP + Orthophosphate + Succinyl-CoA (R00405, EC 6.2.1.5). Catalysed by succinyl-CoA synthetase alpha subunit: sucD (H7849_24485); succinyl-CoA synthetase beta subunit: sucC (H7849_24480).

## Compounds on the reference map, across all species
Acetyl-CoA; Succinate; Thiamin diphosphate; Malonyl-CoA; Succinyl-CoA; beta-Alanine; Propanoyl-CoA; 2-Oxobutanoate; Glycerone phosphate; Propanoate; (S)-Lactate; 3-Oxopropanoate; (S)-Lactaldehyde; Propanal; Acrylic acid; Methylglyoxal; Propane-1,2-diol; (S)-Methylmalonyl-CoA; Propynoate; Lactoyl-CoA; Propenoyl-CoA; 3-Hydroxypropanoate; (R)-Methylmalonyl-CoA; Methylmalonate; 2-Methylcitrate; beta-Alanyl-CoA; Propanoyl phosphate; (Z)-But-2-ene-1,2,3-tricarboxylate; (2S,3R)-3-Hydroxybutane-1,2,3-tricarboxylate; Hydroxyacetone; 3-Hydroxypropionyl-CoA; Propane-1-ol; Propionyladenylate; 2-Hydroxybutanoic acid; 3-Oxopropionyl-CoA; (S)-Methylmalonate semialdehyde; Enzyme N6-(lipoyl)lysine; Enzyme N6-(dihydrolipoyl)lysine; 2-(alpha-Hydroxypropyl)thiamine diphosphate; Enzyme N6-(S-propyldihydrolipoyl)lysine; 2-Methyl-trans-aconitate

## Related pathways
Glycolysis / Gluconeogenesis; Citrate cycle (TCA cycle); Glycine, serine and threonine metabolism; Cysteine and methionine metabolism; Valine, leucine and isoleucine degradation; beta-Alanine metabolism; Pyruvate metabolism; C5-Branched dibasic acid metabolism; Pantothenate and CoA biosynthesis
